Non-phosphorylated Entner-Doudoroff pathway in Staphylococcus aureus sub aureus N315

Genome GCF_000009645.1 (Bacilli); 6 of 11 orthologous groups present.

- Gdh, Glucose 1-dehydrogenase (COG1063; EC 1.1.1.47): SA_RS01410 (WP_000646211.1, 351 aa), SA_RS01420 (WP_000645608.1, 347 aa), SA_RS01430 (WP_000610180.1, 341 aa), SA_RS01450 (WP_000610204.1, 341 aa)
- Gld, Glucose 1-dehydrogenase (COG2303; EC 1.1.5.9): SA_RS13760 (WP_000066521.1, 569 aa)
- Gnl, Gluconolactonase (COG3386; EC 3.1.1.17): SA_RS14190 (WP_000082559.1, 323 aa)
- GntF, Gluconate kinase (COG1070; EC 2.7.1.12): SA_RS13155 (WP_000876638.1, 517 aa)
- Gad, Gluconate dehydratase (COG4948; EC 4.2.1.39): SA_RS09080 (WP_000778528.1, 333 aa)
- GarK, Glycerate 2-kinase (COG1929; EC 2.7.1.165): SA_RS03970 (WP_000866737.1, 374 aa), SA_RS12750 (WP_001176863.1, 380 aa)
Not found in this genome: GntK (COG3265), CutA (COG1529), CutB (COG1319), CutC (COG2080), GckA (COG2379)
